Sphingolipid metabolism - Virgibacillus necropolis
KEGG pathway vne00600
Organism: Virgibacillus necropolis (Prokaryotes > Bacteria > Bacilli > Virgibacillus)
Derived from the reference map by orthology, which does not show that the pathway is active here.
Class: Metabolism > Lipid metabolism

Reactions:
  Digalactosylceramide => Galactosylceramide. Digalactosylceramide + H2O <=> Galactosylceramide + D-Galactose (R04019, EC 3.2.1.22). Catalysed by alpha-galactosidase: CFK40_03665.
  Gangliotriaosylceramide-II3 sulfate => Lactosylceramide sulfate. Gangliotriaosylceramide-II3 sulfate + H2O <=> Lactosylceramide sulfate + N-Acetyl-D-galactosamine (R12963, EC 3.2.1.52). Catalysed by hexosaminidase: CFK40_03735.
  Globoside => alpha-D-Galactosyl-(1->4)-beta-D-galactosyl-(1->4)-beta-D-glucosyl-(1<->1)-ceramide. alpha-D-Galactosyl-(1->4)-beta-D-galactosyl-(1->4)-beta-D-glucosyl-(1<->1)-ceramide + N-Acetyl-D-galactosamine <=> Globoside + H2O (R04184, EC 3.2.1.52). Catalysed by hexosaminidase: CFK40_03735.
  alpha-D-Galactosyl-(1->4)-beta-D-galactosyl-(1->4)-beta-D-glucosyl-(1<->1)-ceramide => Lactosylceramide. alpha-D-Galactosyl-(1->4)-beta-D-galactosyl-(1->4)-beta-D-glucosyl-(1<->1)-ceramide + H2O <=> D-Galactose + Lactosylceramide (R03618, EC 3.2.1.22). Catalysed by alpha-galactosidase: CFK40_03665.
  N-Acetyl-D-galactosaminyl-(N-acetylneuraminyl)-D-galactosyl-D-glucosylceramide => GM3. N-Acetyl-D-galactosaminyl-(N-acetylneuraminyl)-D-galactosyl-D-glucosylceramide + H2O <=> GM3 + N-Acetyl-D-galactosamine (R04586, EC 3.2.1.52). Catalysed by hexosaminidase: CFK40_03735.
  GA2 => Lactosylceramide. GA2 + H2O <=> Lactosylceramide + N-Acetyl-D-galactosamine (R03492, EC 3.2.1.52). Catalysed by hexosaminidase: CFK40_03735.
